Pathway: Cyanoamino acid metabolism - Sulfurisphaera ohwakuensis
KEGG pathway soh00460
Organism: Sulfurisphaera ohwakuensis (Prokaryotes > Archaea > Thermoproteota > Sulfurisphaera)
Projected from a reference pathway through KEGG orthologs, so not all of it need apply to this organism.
Class: Metabolism > Metabolism of other amino acids

Reactions
* L-Asparagine => L-Aspartate. L-Asparagine + H2O <=> L-Aspartate + Ammonia (R00485, EC 3.5.1.1). Catalysed by L-asparaginase / beta-aspartyl-peptidase: D1869_10310.
* 3-Cyano-L-alanine => gamma-Glutamyl-beta-cyanoalanine. 3-Cyano-L-alanine + L-Glutamate <=> gamma-Glutamyl-beta-cyanoalanine + H2O (R03970, EC 2.3.2.2). Catalysed by gamma-glutamyltranspeptidase / glutathione hydrolase: D1869_12905.
* 3-Aminopropiononitrile => gamma-Glutamyl-beta-aminopropiononitrile. 3-Aminopropiononitrile + L-Glutamate <=> gamma-Glutamyl-beta-aminopropiononitrile + H2O (R03971, EC 2.3.2.2). Catalysed by gamma-glutamyltranspeptidase / glutathione hydrolase: D1869_12905.
* Glycine <=> L-Serine. 5,10-Methylenetetrahydrofolate + Glycine + H2O <=> Tetrahydrofolate + L-Serine (R00945, EC 2.1.2.1). Catalysed by glycine hydroxymethyltransferase: D1869_07620.
